Tetrahydrofolate biosynthesis in Campylobacter massiliensis

Class: Cofactor biosynthesis. Proteins placed by automatic annotation (unreviewed entries).

Other members. Genes: folK (H7R39_06410, A0A842J7Y5)
